A KEGG organism pathway
Organism: Pectobacterium aroidearum (Prokaryotes > Bacteria > Enterobacteria > Pectobacterium)
The steps and any description are KEGG's general ones. This genome's genes are matched to them by orthology.

Reaction sequence 1 (genes listed for only part of it)
Step 1: Tetrahydrofolate <=> 5,10-Methylenetetrahydrofolate. 5,10-Methylenetetrahydrofolate + Glycine + H2O <=> Tetrahydrofolate + L-Serine (R00945, EC 2.1.2.1). Catalysed by glycine hydroxymethyltransferase: I2D83_02175, I2D83_06445.
Step 2: 5,10-Methylenetetrahydrofolate <=> 5,10-Methenyltetrahydrofolate. 5,10-Methylenetetrahydrofolate + NADP+ <=> 5,10-Methenyltetrahydrofolate + NADPH (R01220, EC 1.5.1.5). Catalysed by methylenetetrahydrofolate dehydrogenase (NADP+) / methenyltetrahydrofolate cyclohydrolase: folD (I2D83_06950).
Step 3: 5,10-Methenyltetrahydrofolate <=> 10-Formyltetrahydrofolate. 5,10-Methenyltetrahydrofolate + H2O <=> 10-Formyltetrahydrofolate + H+ (R01655, EC 3.5.4.9). Catalysed by methylenetetrahydrofolate dehydrogenase (NADP+) / methenyltetrahydrofolate cyclohydrolase: folD.
Step 4: 10-Formyltetrahydrofolate <=> Tetrahydrofolate. Reaction R00943. No gene is listed for this step.

Further reactions
  5-Methyltetrahydrofolate <=> Tetrahydrofolate. 5-Methyltetrahydrofolate + L-Homocysteine <=> Tetrahydrofolate + L-Methionine (R00946, EC 2.1.1.13). Catalysed by 5-methyltetrahydrofolate--homocysteine methyltransferase: metH (I2D83_02515).
  Tetrahydrofolate <=> 5,10-Methylenetetrahydrofolate. [Protein]-S8-aminomethyldihydrolipoyllysine + Tetrahydrofolate <=> Dihydrolipoylprotein + 5,10-Methylenetetrahydrofolate + Ammonia (R04125, EC 2.1.2.10). Catalysed by glycine cleavage system T protein (aminomethyltransferase): gcvT (I2D83_18540).
  5,10-Methylenetetrahydrofolate <=> Dihydrofolate. dUMP + 5,10-Methylenetetrahydrofolate <=> Dihydrofolate + dTMP (R02101, EC 2.1.1.45). Catalysed by thymidylate synthase: thyA (I2D83_17435), I2D83_19205.
  Dihydrofolate <=> Tetrahydrofolate. Tetrahydrofolate + NAD+ <=> Dihydrofolate + NADH + H+ (R00936, EC 1.5.1.3). Catalysed by dihydrofolate reductase: folA (I2D83_03600); dihydromonapterin reductase / dihydrofolate reductase: folM (I2D83_12180).
  Dihydrofolate <=> Tetrahydrofolate. Tetrahydrofolate + NADP+ <=> Dihydrofolate + NADPH + H+ (R00939, EC 1.5.1.3). Catalysed by dihydrofolate reductase: folA; dihydromonapterin reductase / dihydrofolate reductase: folM.
  5,10-Methylenetetrahydrofolate => 5-Methyltetrahydrofolate. 5-Methyltetrahydrofolate + NAD+ <=> 5,10-Methylenetetrahydrofolate + NADH + H+ (R07168, EC 1.5.1.54). Catalysed by methylenetetrahydrofolate reductase (NADH): metF (I2D83_00985).
  5,10-Methenyltetrahydrofolate => Folinic acid. Folinic acid <=> 5,10-Methenyltetrahydrofolate + H2O (R02300, EC 2.1.2.10). Catalysed by glycine cleavage system T protein (aminomethyltransferase): gcvT.
  Folinic acid => 5,10-Methenyltetrahydrofolate. ATP + Folinic acid + H+ <=> ADP + Orthophosphate + 5,10-Methenyltetrahydrofolate (R02301, EC 6.3.3.2). Catalysed by 5-formyltetrahydrofolate cyclo-ligase: I2D83_19510.
  5,10-Methenyltetrahydrofolate => Tetrahydrofolate. 5'-Phosphoribosylglycinamide + 5,10-Methenyltetrahydrofolate + H2O <=> 5'-Phosphoribosyl-N-formylglycinamide + Tetrahydrofolate (R04326, EC 2.1.2.2). Catalysed by phosphoribosylglycinamide formyltransferase 1: purN (I2D83_16345).
  10-Formyltetrahydrofolate => Tetrahydrofolate. 10-Formyltetrahydrofolate + H2O <=> Formate + Tetrahydrofolate (R00944, EC 3.5.1.10). Catalysed by formyltetrahydrofolate deformylase: purU (I2D83_10735).
  10-Formyltetrahydrofolate => Tetrahydrofolate. L-Methionyl-tRNA + 10-Formyltetrahydrofolate <=> Tetrahydrofolate + N-Formylmethionyl-tRNA (R03940, EC 2.1.2.9). Catalysed by methionyl-tRNA formyltransferase: fmt (I2D83_02415).
  10-Formyltetrahydrofolate <=> Tetrahydrofolate. 10-Formyltetrahydrofolate + 5'-Phosphoribosylglycinamide <=> Tetrahydrofolate + 5'-Phosphoribosyl-N-formylglycinamide (R04325, EC 2.1.2.2). Catalysed by phosphoribosylglycinamide formyltransferase 1: purN.
  10-Formyltetrahydrofolate <=> Tetrahydrofolate. 10-Formyltetrahydrofolate + 1-(5'-Phosphoribosyl)-5-amino-4-imidazolecarboxamide <=> Tetrahydrofolate + 1-(5'-Phosphoribosyl)-5-formamido-4-imidazolecarboxamide (R04560, EC 2.1.2.3). Catalysed by phosphoribosylaminoimidazolecarboxamide formyltransferase / IMP cyclohydrolase: purH (I2D83_20735).
  Folate => Tetrahydrofolate. Tetrahydrofolate + 2 NAD+ <=> Folate + 2 NADH + 2 H+ (R00937, EC 1.5.1.3). Catalysed by dihydrofolate reductase: folA.
  Folate => Tetrahydrofolate. Tetrahydrofolate + 2 NADP+ <=> Folate + 2 NADPH + 2 H+ (R00940, EC 1.5.1.3). Catalysed by dihydrofolate reductase: folA.
  Folate <=> Dihydrofolate. Dihydrofolate + NAD+ <=> Folate + NADH + H+ (R02235, EC 1.5.1.3). Catalysed by dihydrofolate reductase: folA.
  Folate <=> Dihydrofolate. Dihydrofolate + NADP+ <=> Folate + NADPH + H+ (R02236, EC 1.5.1.3). Catalysed by dihydrofolate reductase: folA.

This pathway is One carbon pool by folate - Pectobacterium aroidearum.
KEGG pathway pari00670
Class: Metabolism > Metabolism of cofactors and vitamins

Modules complete in this genome
  Tetrahydrofolate biosynthesis, GTP => THF (M00126)
  Betaine biosynthesis, choline => betaine (M00555)
  Glycine cleavage system (M00621)
